Organism: Idiomarina loihiensis L2TR. Proteins placed by automatic annotation (unreviewed entries).

Sub-pathway: L-proline from L-glutamate 5-semialdehyde
Step 1 of 1: pyrroline-5-carboxylate reductase (EC 1.5.1.2). Genes: proC (IL1975, Q5QY55)
  L-proline + NAD(+) = (S)-1-pyrroline-5-carboxylate + NADH + 2 H(+) [RHEA:14105]
  L-proline + NADP(+) = (S)-1-pyrroline-5-carboxylate + NADPH + 2 H(+) [RHEA:14109]

Pathway: L-proline biosynthesis (amino-acid biosynthesis) in Idiomarina loihiensis L2TR.
